External stimuli response > virus > virus movement > plasmodesmal protein (PDLP)
Allium sativum, MapMan bin assignment (PLAZA 5.0)

Identifier: 26.11.1.1
Parent bin: External stimuli response > virus > virus movement

Genes assigned to this bin (5):
- Asa0G01750
- Asa3G02306
- Asa4G00506
- Asa7G02570
- Asa7G05421
